Organism: Musa balbisiana
Source: MbalbisianaCyc enzyme list, placed on PMN pathways by enzyme name (computationally predicted pathway/genome database)

Steps:
1. glycerone phosphate + NAD(P)H + H+ => sn-glycerol 3-phosphate + NAD(P)+ (EC 1.1.1.94)
   no enzyme is linked to this step in the database
2. an acyl-CoA + sn-glycerol 3-phosphate => a 2-lysophosphatidate + coenzyme A (EC 2.3.1.15)
   enzyme: acyl-CoA:sn-glycerol-3-phosphate 1-O-acyltransferase, encoded by ITC1587_BCHR5_G13977, ITC1587_BCHR5_G13978, ITC1587_BCHR2_G03976, ITC1587_BCHR2_G04539, ITC1587_BCHR10_G30136, ITC1587_BCHR10_G30871, ITC1587_BCHR10_G31227, ITC1587_BCHR3_G07695, ITC1587_BCHRUN_RANDOM_G35835, ITC1587_BCHR3_G06947, ITC1587_BCHR3_G07066, ITC1587_BCHR3_G07602, ITC1587_BCHR11_G33470, ITC1587_BCHR6_G18277, ITC1587_BCHR11_G33898, ITC1587_BCHR8_G21982, ITC1587_BCHR7_G19054, ITC1587_BCHR4_G11151, ITC1587_BCHR5_G11970, ITC1587_BCHR5_G11971, ITC1587_BCHR8_G24412, ITC1587_BCHR5_G12995
3. an acyl-CoA + a 2-lysophosphatidate => a phosphatidate + coenzyme A (EC 2.3.1.51)
   enzyme: acyl-CoA:1-acyl-sn-glycerol-3-phosphate 2-O-acyltransferase, encoded by ITC1587_BCHR9_G27742, ITC1587_BCHRUN_RANDOM_G37359, ITC1587_BCHRUN_RANDOM_G37360, ITC1587_BCHR4_G08995, ITC1587_BCHR11_G33324, ITC1587_BCHRUN_RANDOM_G39268, ITC1587_BCHR11_G34312, ITC1587_BCHR1_G00083, ITC1587_BCHR1_G00792, ITC1587_BCHR8_G24784, ITC1587_BCHR5_G12807, ITC1587_BCHR2_G03352
4. CTP + a phosphatidate + H+ => a CDP-diacylglycerol + diphosphate (EC 2.7.7.41)
   enzyme: CTP:phosphatidate cytidyltransferase, encoded by ITC1587_BCHR10_G29729, ITC1587_BCHR9_G27839, ITC1587_BCHRUN_RANDOM_G38239, ITC1587_BCHR1_G00554, ITC1587_BCHR1_G00556, ITC1587_BCHR1_G01464, ITC1587_BCHR1_G01940, ITC1587_BCHR1_G01941
5. a CDP-diacylglycerol + sn-glycerol 3-phosphate => CMP + a phosphatidylglycerophosphate + H+ (EC 2.7.8.5)
   enzyme: phosphatidylglycerophosphate synthase, encoded by ITC1587_BCHR10_G29456, ITC1587_BCHR7_G21024, ITC1587_BCHR8_G21640, ITC1587_BCHR8_G21775
6. a phosphatidylglycerophosphate + H2O => a phosphatidylglycerol + phosphate (EC 3.1.3.27)
   enzyme: phosphatidylglycerophosphatase, encoded by ITC1587_BCHR9_G27812

Genes (47): ITC1587_BCHR5_G13977, ITC1587_BCHR5_G13978, ITC1587_BCHR2_G03976, ITC1587_BCHR2_G04539, ITC1587_BCHR10_G30136, ITC1587_BCHR10_G30871, ITC1587_BCHR10_G31227, ITC1587_BCHR3_G07695, ITC1587_BCHRUN_RANDOM_G35835, ITC1587_BCHR3_G06947, ITC1587_BCHR3_G07066, ITC1587_BCHR3_G07602, ITC1587_BCHR11_G33470, ITC1587_BCHR6_G18277, ITC1587_BCHR11_G33898, ITC1587_BCHR8_G21982, ITC1587_BCHR7_G19054, ITC1587_BCHR4_G11151, ITC1587_BCHR5_G11970, ITC1587_BCHR5_G11971, ITC1587_BCHR8_G24412, ITC1587_BCHR5_G12995, ITC1587_BCHR9_G27742, ITC1587_BCHRUN_RANDOM_G37359, ITC1587_BCHRUN_RANDOM_G37360, ITC1587_BCHR4_G08995, ITC1587_BCHR11_G33324, ITC1587_BCHRUN_RANDOM_G39268, ITC1587_BCHR11_G34312, ITC1587_BCHR1_G00083, ITC1587_BCHR1_G00792, ITC1587_BCHR8_G24784, ITC1587_BCHR5_G12807, ITC1587_BCHR2_G03352, ITC1587_BCHR10_G29729, ITC1587_BCHR9_G27839, ITC1587_BCHRUN_RANDOM_G38239, ITC1587_BCHR1_G00554, ITC1587_BCHR1_G00556, ITC1587_BCHR1_G01464, ITC1587_BCHR1_G01940, ITC1587_BCHR1_G01941, ITC1587_BCHR10_G29456, ITC1587_BCHR7_G21024, ITC1587_BCHR8_G21640, ITC1587_BCHR8_G21775, ITC1587_BCHR9_G27812

This is the pathway phosphatidylglycerol biosynthesis II (non-plastidic)

Identifier: PWY4FS-8
Pathway class: Phosphatidylglycerol Biosynthesis
Sub-pathways: CDP-diacylglycerol biosynthesis I
Evidence in the reference record: computational

Summary (from the reference record of this pathway):
The biosynthesis of phosphatidylglycerol occurs at three subcellular locations, chloroplast, mitochondrion and ER. The chloroplastidic pathway (phosphatidylglycerol biosynthesis I (plastidic)) utilizes acyl-ACP as the acyl-donor [PMID 16774646], whereas the non-chloroplastidic pathway (depicted here) uses acyl-CoA as the acyl-donor.
